Organism: Selaginella moellendorffii
Source: MapMan bin assignment (PLAZA 5.0)

Component GCN5/ADA4 (1):
SMO367G0544

Component ADA2 (1):
SMO134G0056

Component ADA3 (1):
SMO351G0648

Component SGF29 (1):
SMO119G0416

MapMan bin: RNA biosynthesis > RNA polymerase II-dependent transcription > transcription co-activation > SAGA complex > HAT histone acetyltransferase module
Identifier: 15.3.4.3.1
Parent bin: RNA biosynthesis > RNA polymerase II-dependent transcription > transcription co-activation > SAGA complex
Child terms with annotated genes: RNA biosynthesis > RNA polymerase II-dependent transcription > transcription co-activation > SAGA complex > HAT histone acetyltransferase module > component GCN5/ADA4 (1); RNA biosynthesis > RNA polymerase II-dependent transcription > transcription co-activation > SAGA complex > HAT histone acetyltransferase module > component ADA2 (1); RNA biosynthesis > RNA polymerase II-dependent transcription > transcription co-activation > SAGA complex > HAT histone acetyltransferase module > component ADA3 (1); RNA biosynthesis > RNA polymerase II-dependent transcription > transcription co-activation > SAGA complex > HAT histone acetyltransferase module > component SGF29 (1)
